Organism: Nonlabens xylanidelens. Proteins placed by automatic annotation (unreviewed entries).

Sub-pathway: L-serine from 3-phospho-D-glycerate
Step 2 of 3: phosphoserine transaminase (EC 2.6.1.52). Genes: serC (LY01_02287, A0A2S6IIQ2)
  O-phospho-L-serine + 2-oxoglutarate = 3-phosphooxypyruvate + L-glutamate [RHEA:14329]
  4-(phosphooxy)-L-threonine + 2-oxoglutarate = (R)-3-hydroxy-2-oxo-4-phosphooxybutanoate + L-glutamate [RHEA:16573]

Pathway: L-serine biosynthesis (amino-acid biosynthesis) in Nonlabens xylanidelens.
